One subsystem of EMBL GEMs Gluconobacter morbifer G707, a genome-scale metabolic model of Gluconobacter morbifer G707: 52 reactions and 18 genes.
The model file names no subsystems; reactions are grouped by the subsystem or pathway that their identifiers have in BiGG, VMH, KEGG or MetaCyc, so a group may be only a fragment of its pathway.

reaction | equation | compartment | EC | gene rule | PMID
3-deoxy -D-manno-octulosonic -acid 8-phosphate synthase | D-Arabinose 5-phosphate + H2O + Phosphoenolpyruvate => 3-Deoxy-D-manno-octulosonate 8-phosphate + Phosphate | cytosol | 2.5.1.55 | WP_008851228.1 | -
3-deoxy-manno-octulosonate-8-phosphatase | H2O + 3-Deoxy-D-manno-octulosonate 8-phosphate => 3-Deoxy-D-manno-2-octulosonate + Phosphate | cytosol | 3.1.3.45 | - | -
3-deoxy-manno-octulosonate cytidylyltransferase | CTP + 3-Deoxy-D-manno-2-octulosonate => CMP-3-deoxy-D-manno-octulosonate + Diphosphate | cytosol | 2.7.7.38 | WP_008851466.1 | -
3-deoxy-D-manno-octulosonic acid transferase | CMP-3-deoxy-D-manno-octulosonate + 2,3,2'3'-Tetrakis(beta-hydroxymyristoyl)-D-glucosaminyl-1,6-beta-D-glucosamine 1,4'-bisphosphate => CMP + H+ + KDO-lipid IV(A) | cytosol | 2.4.99.12 | WP_008850840.1 | -
3-deoxy-D-manno-octulosonic acid transferase | CMP-3-deoxy-D-manno-octulosonate + KDO-lipid IV(A) => CMP + H+ + KDO(2)-lipid IV(A) | cytosol | 2.4.99.13 | WP_008850840.1 | -
Endotoxin Synthesis (lauroyl transferase) | Dodecanoyl-ACP (n-C12:0ACP) + KDO(2)-lipid IV(A) => Acyl carrier protein + KDO(2)-lipid IV(A) with laurate | cytosol | 2.3.1.241 | WP_008850838.1 | -
UDP-N-acetylglucosamine acyltransferase | (R)-3-Hydroxytetradecanoyl-[acyl-carrier protein] + UDP-N-acetyl-D-glucosamine <=> Acyl carrier protein + UDP-3-O-(3-hydroxytetradecanoyl)-N-acetylglucosamine | cytosol | 2.3.1.129 | WP_008850682.1 or (WP_008850682.1 and WP_011253554.1) | -
UDP-3-O-acetylglucosamine deacetylase | H2O + UDP-3-O-(3-hydroxytetradecanoyl)-N-acetylglucosamine => Acetate + UDP-3-O-(3-hydroxytetradecanoyl)-D-glucosamine | cytosol | 3.5.1.108 | WP_008851575.1 | -
UDP-3-O-(3-hydroxymyristoyl)glucosamine acyltransferase | (R)-3-Hydroxytetradecanoyl-[acyl-carrier protein] + UDP-3-O-(3-hydroxytetradecanoyl)-D-glucosamine => Acyl carrier protein + H+ + UDP-2,3-bis(3-hydroxytetradecanoyl)glucosamine | cytosol | 2.3.1.191 | WP_008850680.1 | -
Lipid A disaccaride synthase | 2,3-Bis(3-hydroxytetradecanoyl)-beta-D-glucosaminyl 1-phosphate + UDP-2,3-bis(3-hydroxytetradecanoyl)glucosamine => H+ + Lipid A Disaccharide + UDP | cytosol | 2.4.1.182 | WP_008852234.1 | -
Tetraacyldisaccharide 4'kinase | ATP + Lipid A Disaccharide => ADP + H+ + 2,3,2'3'-Tetrakis(beta-hydroxymyristoyl)-D-glucosaminyl-1,6-beta-D-glucosamine 1,4'-bisphosphate | cytosol | 2.7.1.130 | WP_008850839.1 | -
UDP-sugar hydrolase | H2O + UDP-2,3-bis(3-hydroxytetradecanoyl)glucosamine => 2 H+ + 2,3-Bis(3-hydroxytetradecanoyl)-beta-D-glucosaminyl 1-phosphate + UMP | cytosol | 3.6.1.54 | - | -
Endotoxin Synthesis (myristoyl transferase) | KDO(2)-lipid IV(A) with laurate + Myristoyl-ACP (n-C14:0ACP) => Acyl carrier protein + KDO(2)-lipid (A) | cytosol | 2.3.1.243 | - | -
Heptosyltransferase I (LPS core synthesis) | ADP-L-glycero-D-manno-heptose + KDO(2)-lipid (A) => ADP + H+ + Heptosyl-kdo2-lipidA | cytosol | 2.4 | - | -
Heptosyltransferase II (LPS core synthesis) | ADP-L-glycero-D-manno-heptose + Heptosyl-kdo2-lipidA => ADP + H+ + Heptosyl-heptosyl-kdo2-lipidA | cytosol | 2 | WP_008851838.1 | -
Glucosyltransferase (LPS core synthesis) (glucosyl-(1->4Hep1)-heptosyl-(1->3)-heptosyl-(1->5)-kdo2-lipidA) | Heptosyl-heptosyl-kdo2-lipidA + UDPglucose => H+ + UDP + Glucosyl-heptosyl-heptosyl-kdo2-lipidA | cytosol | - | - | -
Heptosyltransferase (LPS core synthesis) (heptosyl-(1->3Hep2)-glucosyl-(1->4Hep1)-heptosyl-(1->3)-heptosyl-(1->5)-kdo2-lipidA) | ADP-L-glycero-D-manno-heptose + Glucosyl-heptosyl-heptosyl-kdo2-lipidA => ADP + H+ + Heptosyl-glucosyl-heptosyl-heptosyl-kdo2-lipidA | cytosol | - | - | -
Geobacter metallireucens modelified lipid A transport via ABC system (periplasm) | ATP [cytosol] + H2O [cytosol] + Heptosyl-glucosyl-heptosyl-heptosyl-kdo2-lipidA [cytosol] => ADP [cytosol] + H+ [cytosol] + Phosphate [cytosol] + Heptosyl-glucosyl-heptosyl-heptosyl-kdo2-lipidA [periplasm] | several | - | WP_040509249.1 | -
4-amino-4-deoxy-L-arabinotransferase (LPS lipid A modification, periplasmic face of membrane)) | Undecaprenyl phosphate-4-amino-4-deoxy-L-arabinose + Heptosyl-glucosyl-heptosyl-heptosyl-kdo2-lipidA => Undecaprenyl phosphate + 4-Amino-4-deoxy-L-arabinose modified core oligosaccharide lipid A (G. metallireducens, variant 1) | periplasm | - | WP_008852150.1 | -
G. metallireducens core lipid A transport via ABC system (periplasm to extracellular) | ATP [cytosol] + H2O [cytosol] + 4-Amino-4-deoxy-L-arabinose modified core oligosaccharide lipid A (G. metallireducens, variant 1) [periplasm] => ADP [cytosol] + H+ [cytosol] + Phosphate [cytosol] + 4-Amino-4-deoxy-L-arabinose modified core oligosaccharide lipid A (G. metallireducens, variant 1) [extracellular space] | several | - | - | -
Undecaprenyl phosphate transport (cytoplasm to periplasm) | Undecaprenyl phosphate [periplasm] => Undecaprenyl phosphate [cytosol] | several | - | - | -
LPS heptose kinase I (LPS core synthesis) | ATP + Heptosyl-heptosyl-kdo2-lipidA => ADP + H+ + Phospho-heptosyl-heptosyl-kdo2-lipidA | cytosol | - | - | -
Heptosyltransferase III (LPS core synthesis) | ADP-L-glycero-D-manno-heptose + Phospho-heptosyl-heptosyl-kdo2-lipidA => ADP + H+ + Heptosyl-phospho-heptosyl-heptosyl-kdo2-lipidA | cytosol | - | WP_050801400.1 | -
LPS heptose kinase II (LPS core synthesis) | ATP + Heptosyl-phospho-heptosyl-heptosyl-kdo2-lipidA => ADP + H+ + Phospho-heptosyl-phospho-heptosyl-heptosyl-kdo2-lipidA | cytosol | - | - | -
3-deoxy-D-manno-octulosonic acid transferase III (LPS core biosynthesis) | CMP-3-deoxy-D-manno-octulosonate + Phospho-heptosyl-phospho-heptosyl-heptosyl-kdo2-lipidA => CMP + H+ + Kdo-phospho-heptosyl-phospho-heptosyl-heptosyl-kdo2-lipidA | cytosol | - | - | -
Rhamnosyltransferase I (LPS core biosynthesis) | DTDP-L-rhamnose + Kdo-phospho-heptosyl-phospho-heptosyl-heptosyl-kdo2-lipidA => DTDP + H+ + Inner core oligosaccharide lipid A (E coli) | cytosol | - | - | -
Glucosyltransferase I (LPS core synthesis) | Inner core oligosaccharide lipid A (E coli) + UDPglucose => Glucosyl-inner core oligosaccharide lipid A + H+ + UDP | cytosol | - | - | -
Galactosyltransferase I (LPS core synthesis) | Glucosyl-inner core oligosaccharide lipid A + UDPglucose => Galactosyl-glucosyl-inner core oligosaccharide lipid A + H+ + UDP | cytosol | - | - | -
Glucosyltransferase II (LPS core synthesis) | Galactosyl-glucosyl-inner core oligosaccharide lipid A + UDPglucose => Glucosyl-galactosyl-glucosyl-inner core oligosaccharide lipid A + H+ + UDP | cytosol | - | - | -
Glucosyltransferase III (LPS core synthesis) | Glucosyl-galactosyl-glucosyl-inner core oligosaccharide lipid A + UDPglucose => Glucosyl-glucosyl-galactosyl-glucosyl-inner core oligosaccharide lipid A + H+ + UDP | cytosol | - | - | -
Heptosyltransferase IV (LPS core synthesis) | ADP-L-glycero-D-manno-heptose + Glucosyl-glucosyl-galactosyl-glucosyl-inner core oligosaccharide lipid A => ADP + Core oligosaccharide lipid A + H+ | cytosol | 2.4.1.56 | - | -
Core oligosaccharide lipid A transport via ABC system (periplasm) | ATP [cytosol] + Core oligosaccharide lipid A [cytosol] + H2O [cytosol] => ADP [cytosol] + H+ [cytosol] + Phosphate [cytosol] + Core oligosaccharide lipid A [periplasm] | several | - | WP_040509249.1 | -
4-amino-4-deoxy-L-arabinotransferase (LPS lipid A modification, periplasmic face of membrane)) | Core oligosaccharide lipid A + Undecaprenyl phosphate-4-amino-4-deoxy-L-arabinose => 4-Amino-4-deoxy-L-arabinose modified core oligosaccharide lipid A + Undecaprenyl phosphate | periplasm | - | - | -
Arabinose modified core oligosaccharide lipid A transport via vector (periplasm to extracellular) | 4-Amino-4-deoxy-L-arabinose modified core oligosaccharide lipid A [periplasm] => 4-Amino-4-deoxy-L-arabinose modified core oligosaccharide lipid A [extracellular space] | several | - | - | -
O16 anitgen (x4) ligase (periplasm) | Core oligosaccharide lipid A + (O16 antigen)x4 undecaprenyl diphosphate => H+ + (O16 antigen)x4 core oligosaccharide lipid A + Undecaprenyl diphosphate | periplasm | - | - | -
O16 antigen (x4) core oligosaccharide lipid A transport (periplasm to extracellular) | (O16 antigen)x4 core oligosaccharide lipid A [periplasm] => (O16 antigen)x4 core oligosaccharide lipid A [extracellular space] | several | - | - | -
Rhamanosyl-N-acetylglucosamyl-undecaprenyl diphosphate O-acetyltransferase (LPS O16 antigen biosynthesis) | Acetyl-CoA + Rhamanosyl-N-acetylglucosamyl-undecaprenyl diphosphate => O-acetyl-rhamanosyl-N-acetylglucosamyl-undecaprenyl diphosphate + CoA | cytosol | - | - | -
Glucosyltransferase I (LPS O16 antigen biosynthesis) | O-acetyl-rhamanosyl-N-acetylglucosamyl-undecaprenyl diphosphate + UDPglucose => Glucosyl-O-acetyl-rhamanosyl-N-acetylglucosamyl-undecaprenyl diphosphate + H+ + UDP | cytosol | - | - | -
Galactofuranosyltransferase (LPS O16 antigen biosynthesis) | Glucosyl-O-acetyl-rhamanosyl-N-acetylglucosamyl-undecaprenyl diphosphate + UDP-D-galacto-1,4-furanose => Galactofuranosyl-glucosyl-O-acetyl-rhamanosyl-N-acetylglucosamyl-undecaprenyl diphosphate + H+ + UDP | cytosol | - | - | -
Glucosyltransferase II (LPS O16 antigen biosynthesis) | Galactofuranosyl-glucosyl-O-acetyl-rhamanosyl-N-acetylglucosamyl-undecaprenyl diphosphate + UDPglucose => H+ + O16 antigen undecaprenyl diphosphate + UDP | cytosol | - | - | -
O16 antigen (flippase, cytoplasm to periplasm) | O16 antigen undecaprenyl diphosphate [cytosol] => O16 antigen undecaprenyl diphosphate [periplasm] | several | - | - | -
O16 antigen polymerase (periplasm) | 2 O16 antigen undecaprenyl diphosphate => H+ + (O16 antigen)x2 undecaprenyl diphosphate + Undecaprenyl diphosphate | periplasm | - | - | -
O16 antigen polymerase (periplasm) | (O16 antigen)x2 undecaprenyl diphosphate + O16 antigen undecaprenyl diphosphate => H+ + (O16 antigen)x3 undecaprenyl diphosphate + Undecaprenyl diphosphate | periplasm | - | - | -
O16 antigen polymerase (periplasm) | (O16 antigen)x3 undecaprenyl diphosphate + O16 antigen undecaprenyl diphosphate => H+ + (O16 antigen)x4 undecaprenyl diphosphate + Undecaprenyl diphosphate | periplasm | - | - | -
Sedoheptulose 7-phosphate isomerase | Sedoheptulose 7-phosphate => D-Glycero-D-manno-heptose 7-phosphate | cytosol | 5.3.1.28 | WP_008852858.1 | -
D-glycero-D-manno-heptose 7-phosphate kinase | ATP + D-Glycero-D-manno-heptose 7-phosphate => ADP + D-Glycero-D-manno-heptose 1,7-bisphosphate + H+ | cytosol | - | WP_008852044.1 | -
D-glycero-D-manno-heptose 1,7-bisphosphate phosphatase | D-Glycero-D-manno-heptose 1,7-bisphosphate + H2O => D-Glycero-D-manno-heptose 1-phosphate + Phosphate | cytosol | - | WP_008850350.1 | -
D-glycero-D-manno-hepose 1-phosphate adenyltransferase | ATP + D-Glycero-D-manno-heptose 1-phosphate + H+ => ADP-D-glycero-D-manno-heptose + Diphosphate | cytosol | 2.7.7.70 | WP_008852044.1 | -
ADP-D-glycero-D-manno-heptose epimerase | ADP-D-glycero-D-manno-heptose => ADP-L-glycero-D-manno-heptose | cytosol | 5.1.3.20 | WP_008852178.1 | -
UDP-glucuronate C-4'' decarboxylase | NAD+ + UDP-D-glucuronate => CO2 + NADH + UDP-4-keto-pyranose | cytosol | 1.1.1.305 | - | -
UDP-4''-ketopentose:UDP-4-amino-4-deoxy-L-arabinose aminotransferase | L-Glutamate + UDP-4-keto-pyranose <=> 2-Oxoglutarate + Uridine 5''-diphospho-{beta}-4-deoxy-4-amino-L-arabinose | cytosol | 2.6.1.87 | - | -
Transport (cytoplasm to periplasm) | Undecaprenyl phosphate-4-amino-4-deoxy-L-arabinose [cytosol] => Undecaprenyl phosphate-4-amino-4-deoxy-L-arabinose [periplasm] | several | - | - | -

Genes: WP_008852178.1, WP_040509249.1, WP_008850838.1, WP_008852044.1, WP_008850350.1, WP_008851838.1, WP_050801400.1, WP_008851466.1, WP_008851228.1, WP_008852150.1, WP_008852234.1, WP_008850840.1, WP_008852858.1, WP_008850839.1, WP_008850680.1, WP_008850682.1, WP_011253554.1, WP_008851575.1

Subsystem: Lipopolysaccharide Biosynthesis / Recycling